AGORA2 Sneathia sanguinegens CCUG41628: genome-scale metabolic model of Sneathia sanguinegens CCUG41628 (version 2.01)
AGORA2 reconstructs the metabolism of human-associated microbes: drafts from KBase/ModelSEED refined with the DEMETER pipeline (Heinken et al. 2023, PMID 36658342).

The model has 888 reactions, 857 metabolites and 291 genes. Metabolites by compartment: cytosol 633, extracellular space 112, periplasm 112.

Subsystems (reactions, genes):
- Transport, periplasmatic: 232, 0
- Exchange/demand reaction: 120, 101
- Fatty acid synthesis: 76, 2
- Glycerophospholipid metabolism: 75, 6
- Nucleotide interconversion: 43, 21
- Lipopolysaccharide biosynthesis: 29, 0
- Glycolysis/gluconeogenesis: 25, 21
- Cell wall biosynthesis: 19, 13
- Peptide metabolism: 18, 4
- Pyrimidine synthesis: 16, 9
- Pyruvate metabolism: 15, 14
- Citric acid cycle: 14, 0
- Ubiquinone and other terpenoid-quinone biosynthesis: 12, 0
- Aminosugar metabolism: 11, 10
- Pyrimidine catabolism: 11, 6
- Pentose phosphate pathway: 11, 13
- NAD metabolism: 11, 5
- Arginine and proline metabolism: 9, 10
- Folate metabolism: 9, 4
- Methionine and cysteine metabolism: 8, 6
- Fatty acid oxidation: 8, 1
- CoA synthesis: 8, 5
- Purine catabolism: 7, 4
- Vitamin B12 metabolism: 6, 0
- Starch and sucrose metabolism: 6, 4
- Glycine, serine, alanine, and threonine metabolism: 5, 4
- Squalene and cholesterol synthesis: 5, 5
- Fructose and mannose metabolism: 5, 4
- Vitamin B2 metabolism: 5, 7
- Galactose metabolism: 5, 3
- Valine, leucine, and isoleucine metabolism: 5, 1
- Propanoate metabolism: 4, 5
- Lysine metabolism: 4, 4
- Nucleotide salvage pathway: 4, 4
- Alanine and aspartate metabolism: 4, 4
- Reactions with no subsystem: 4, 0
- Cholesterol metabolism: 4, 2
- Pentose and glucuronate interconversions: 4, 6
- Terpenoid backbone biosynthesis: 3, 0
- Purine synthesis: 2, 1
- Glutathione metabolism: 2, 4
- Vitamin B6 metabolism: 2, 3
- Nucleotide sugar metabolism: 2, 0
- Urea cycle: 2, 1
- Plant polysaccharide degradation: 2, 0
- Thiamine metabolism: 2, 3
- Tyrosine metabolism: 2, 2
- Benzoate degradation: 1, 0
- Tryptophan metabolism: 1, 1
- Butanoate metabolism: 1, 4
- Heme synthesis: 1, 1
- Glutamate metabolism: 1, 1
- tRNA Charging: 1, 1
- Glyoxylate and dicarboxylate metabolism: 1, 1
- Oxidative phosphorylation: 1, 1
- Lipoate metabolism: 1, 1
- ROS detoxification: 1, 1
- Others: 1, 1
- Unassigned: 1, 1